MapMan bin: Protein homeostasis > ubiquitin-proteasome system > 26S proteasome > 20S core particle > beta-type components > component beta type-3
Species: Brachypodium distachyon
Database: MapMan bin assignment (PLAZA 5.0)
Identifier: 19.2.5.1.2.3
Parent bin: Protein homeostasis > ubiquitin-proteasome system > 26S proteasome > 20S core particle > beta-type components

Genes assigned to this bin (2):
- LOC100831014 (proteasome subunit beta type-3)
- LOC100822862 (proteasome subunit beta type-3)
